Fatty acid beta-oxidation in Candidatus Uabimicrobium amorphum

Class: Lipid metabolism. Proteins placed by automatic annotation (unreviewed entries).

Member: long-chain-acyl-CoA dehydrogenase (EC 1.3.8.8); medium-chain acyl-CoA dehydrogenase (EC 1.3.8.7). Genes: UABAM_04354 (A0A5S9IQ09)
  a long-chain 2,3-saturated fatty acyl-CoA + oxidized [electron-transfer flavoprotein] + H(+) = a long-chain (2E)-enoyl-CoA + reduced [electron-transfer flavoprotein] [RHEA:17721]
  a medium-chain 2,3-saturated fatty acyl-CoA + oxidized [electron-transfer flavoprotein] + H(+) = a medium-chain (2E)-enoyl-CoA + reduced [electron-transfer flavoprotein] [RHEA:14477]
Member: 3-hydroxyacyl-CoA dehydrogenase (EC 1.1.1.35). Genes: UABAM_00045 (A0A5S9IHR0)
  a (3S)-3-hydroxyacyl-CoA + NAD(+) = a 3-oxoacyl-CoA + NADH + H(+) [RHEA:22432]
Other members. Genes: UABAM_02606 (A0A5S9IMG9)
